L-leucine degradation in Cryomyces minteri

Class: Amino-acid degradation. Proteins placed by automatic annotation (unreviewed entries).

Sub-pathway: (S)-3-hydroxy-3-methylglutaryl-CoA from 3-isovaleryl-CoA
Step 2 of 3: methylcrotonoyl-CoA carboxylase (EC 6.4.1.4). Genes: B0A49_06657 (A0A4U0WUF2), B0A49_06014 (A0A4U0WZA4)
  3-methylbut-2-enoyl-CoA + hydrogencarbonate + ATP = 3-methyl-(2E)-glutaconyl-CoA + ADP + phosphate + H(+) [RHEA:13589]
